Folate biosynthesis in Eubacterium minutum ATCC 700079

Genome GCA_003433295.1 (Clostridia); 6 of 9 orthologous groups present.

- FolE2, GTP cyclohydrolase II (COG1469; EC 3.5.4.16): AXF21_02885 (ASS40946.1, 253 aa)
- NIF3, GTP cyclohydrolase II (COG0327; EC 3.5.4.16): AXF21_01760 (ASS40769.1, 272 aa)
- FolK, 7,8-dihydro-6-hydroxymethylpterin-pyrophosphokinase (COG0801; EC 2.7.6.3): AXF21_02875 (ASS40944.1, 150 aa)
- FolP, Dihydropteroate synthase (COG0294; EC 2.5.1.15): AXF21_02880 (ASS40945.1, 278 aa)
- FolC, Folylpolyglutamate synthase/Dihydrofolate synthase (COG0285; EC 6.3.2.12;EC 6.3.2.17): AXF21_00845 (ASS40617.1, 447 aa)
- FolA, Dihydrofolate reductase (COG0262; EC 1.5.1.3): AXF21_07170 (ASS41655.1, 169 aa)
Not found in this genome: FolE (COG0302), PhoA (COG1785), FolB (COG1539)
